Protein homeostasis > ubiquitin-proteasome system > ubiquitin-fold protein conjugation > Cullin-based ubiquitylation complexes > CUL4-DDB1 E3 ubiquitin ligase complexes > core adapter component DDB1
Davidia involucrata, MapMan bin assignment (PLAZA 5.0)

Identifier: 19.2.2.8.3.2
Parent bin: Protein homeostasis > ubiquitin-proteasome system > ubiquitin-fold protein conjugation > Cullin-based ubiquitylation complexes > CUL4-DDB1 E3 ubiquitin ligase complexes

Genes assigned to this bin (1):
- Dinv32197
